Carbohydrate-active enzymes of one genome, by CAZy family (locus or protein name [GenBank protein]).
Glycoside Hydrolases (GH) in 27 proteins; GlycosylTransferases (GT) in 21 proteins; Carbohydrate Esterases (CE) in 2 proteins; Carbohydrate-Binding Modules (CBM) in 7 proteins

GH1
  FSA40_0906 [QFG40998.1]
  FSA40_1011 [QFG41103.1]
  FSA40_1377 (LacG) [QFG41465.1]
  FSA40_1498 [QFG41586.1]
GH8
  FSA40_1325 [QFG41413.1]
GH13
  FSA40_0821 (GtfA) [QFG40913.1]
  FSA40_1488 [QFG41576.1]
  FSA40_1925 (TreC) [QFG41983.1]
  FSA40_0823 (DexB) [QFG40915.1]
GH23
  FSA40_0992 [QFG41084.1]
GH25
  FSA40_0665 [QFG40757.1]
  FSA40_0649 [QFG40741.1]
GH31
  FSA40_0111 [QFG40227.1]
GH32
  FSA40_0089 [QFG40206.1]
  FSA40_1727 [QFG41791.1]
GH36
  FSA40_0817 [QFG40909.1]
GH66
  FSA40_1929 (DexA) [QFG41987.1]
GH68
  FSA40_1916 [QFG41975.1]
GH70
  FSA40_0842 [QFG40934.1]
  FSA40_0924 [QFG41016.1]
  FSA40_0925 [QFG41017.1]
GH73
  FSA40_0087 [QFG40204.1]
GH77
  FSA40_1461 (MalQ) [QFG41549.1]
GHnc
  FSA40_2023 [QFG42080.1]
GT1
  FSA40_1704 [QFG41768.1]
GT2
  FSA40_0773 [QFG40865.1]
  FSA40_1952 [QFG42009.1]
  FSA40_0765 [QFG40857.1]
  FSA40_0768 [QFG40860.1]
  FSA40_1326 [QFG41414.1]
  FSA40_0772 [QFG40864.1]
GT4
  FSA40_1485 (fragment) [QFG41573.1]
  FSA40_1487 [QFG41575.1]
  FSA40_1486 (fragment) [QFG41574.1]
  FSA40_0764 [QFG40856.1]
GT5
  FSA40_1434 (GlgA) [QFG41522.1]
GT8
  FSA40_0953 [QFG41045.1]
GT28
  FSA40_0529 [QFG40621.1]
GT35
  FSA40_1433 [QFG41521.1]
  FSA40_1460 [QFG41548.1]
GT51
  FSA40_1873 [QFG41937.1]
  FSA40_1835 [QFG41899.1]
  FSA40_0444 [QFG40536.1]
GT119
  FSA40_0670 [QFG40762.1]
  FSA40_1179 [QFG41268.1]
CE4
  FSA40_0589 [QFG40681.1]
CE9
  FSA40_0419 (NagA) [QFG40511.1]
CBM41+CBM48+GH13
  FSA40_1438 (PulA) [QFG41526.1]
CBM48+GH13
  FSA40_1437 (GlgB) [QFG41525.1]
CBM50
  FSA40_2024 [QFG42081.1]
  FSA40_0352 [QFG40445.1]
  FSA40_0718 [QFG40810.1]
CBM66+GH32+CBM66
  FSA40_0088 [QFG40205.1]

Together, these records describe Streptococcus mutans MD.